Cmpk1
Organism: Rattus norvegicus (translated from human by orthology)
Evidence: text mining, prediction, high-throughput screens or automatic expansion of pathway diagrams; not curated as such by hand
Identifier: A0A0G2JTN5

Text-mined or predicted regulation:
1. Transcription factors without a cited paper, each regulates transcription of Cmpk1: A0A8I5ZMQ8, E2f4, Ets1, Foxa1, Hnf4a, Tfap2c [PAZAR, DoRothEA confidence D]; Irf2, Six5 [ReMap, DoRothEA confidence D]